Organism: Bifidobacterium cuniculi. Proteins placed by automatic annotation (unreviewed entries).

Sub-pathway: isocitrate from oxaloacetate
Step 1 of 2: citrate synthase (unknown stereospecificity) (EC 2.3.3.16); citrate (Si)-synthase (EC 2.3.3.1). Genes: BCUN_2205 (A0A087AGM0)
  oxaloacetate + acetyl-CoA + H2O = citrate + CoA + H(+) [RHEA:16845]
Step 2 of 2: aconitate hydratase (EC 4.2.1.3). Genes: BCUN_0119 (A0A087B3M4)
  citrate = D-threo-isocitrate [RHEA:10336]

Sub-pathway: succinate from succinyl-CoA (ligase route)
Step 1 of 1: succinate--CoA ligase (ADP-forming) (EC 6.2.1.5); succinate--CoA ligase (GDP-forming) (EC 6.2.1.4). Genes: sucD (BCUN_0802, A0A087AW19), sucC (BCUN_0803, A0A087AW20)
  succinate + ATP + CoA = succinyl-CoA + ADP + phosphate [RHEA:17661]
  GTP + succinate + CoA = succinyl-CoA + GDP + phosphate [RHEA:22120]

Pathway: tricarboxylic acid cycle (carbohydrate metabolism) in Bifidobacterium cuniculi.
